A KEGG organism pathway
Organism: Microbacterium suwonense (Prokaryotes > Bacteria > Actinomycetota > Microbacterium)
Projected from a reference pathway through KEGG orthologs, so not all of it need apply to this organism.

[Reaction sequence 1]
Step 1: Acetyl-CoA <=> Acetyl phosphate. Acetyl-CoA + Orthophosphate <=> CoA + Acetyl phosphate (R00230, EC 2.3.1.8). Catalysed by phosphate acetyltransferase: GCM10025863_00750.
Step 2: Acetyl phosphate <=> Acetate. ATP + Acetate <=> ADP + Acetyl phosphate (R00315, EC 2.7.2.1). Catalysed by acetate kinase: ackA (GCM10025863_00770).

[Further reactions]
* Taurine => 5-L-Glutamyl-taurine. (5-L-Glutamyl)-peptide + Taurine <=> Peptide + 5-L-Glutamyl-taurine (R01687, EC 2.3.2.2). Catalysed by gamma-glutamyltranspeptidase / glutathione hydrolase: ggt (GCM10025863_26110).

The pathway described above: Taurine and hypotaurine metabolism - Microbacterium suwonense
KEGG pathway msuw00430
Class: Metabolism > Metabolism of other amino acids

[Modules complete in this genome]
* Phosphate acetyltransferase-acetate kinase pathway, acetyl-CoA => acetate (M00579)
